Organism: Salvia bowleyana
Source: MapMan bin assignment (PLAZA 5.0)

Component (1):
SalBow3G2899

Component (5):
SalBow7G1019, SalBow1G3500, SalBow1G0566, SalBow1G8326, SalBow5G2804

Catalytic component (2):
SalBow5G4209 SalBow6G6761

Scaffolding component (4):
SalBow8G4326, SalBow8G3841, SalBow1G3956, SalBow8G2594

Regulatory component TON2/FASS (1):
SalBow3G4019

MapMan bin: Cell cycle organisation > cytokinesis > preprophase microtubule organization > TON1-TRM-PP2A (TTP) preprophase band formation complex
Identifier: 13.4.1.2
Parent bin: Cell cycle organisation > cytokinesis > preprophase microtubule organization
Child terms with annotated genes: Cell cycle organisation > cytokinesis > preprophase microtubule organization > TON1-TRM-PP2A (TTP) preprophase band formation complex > component TON1 (1); Cell cycle organisation > cytokinesis > preprophase microtubule organization > TON1-TRM-PP2A (TTP) preprophase band formation complex > component TRM (5); Cell cycle organisation > cytokinesis > preprophase microtubule organization > TON1-TRM-PP2A (TTP) preprophase band formation complex > catalytic component PP2A-phosphatase (2); Cell cycle organisation > cytokinesis > preprophase microtubule organization > TON1-TRM-PP2A (TTP) preprophase band formation complex > scaffolding component PP2A-phosphatase (4); Cell cycle organisation > cytokinesis > preprophase microtubule organization > TON1-TRM-PP2A (TTP) preprophase band formation complex > PP2A-phosphatase regulatory component TON2/FASS (1)
